Glycolysis in Desulfacinum infernum DSM 9756

Class: Carbohydrate degradation. Proteins placed by automatic annotation (unreviewed entries).

Sub-pathway: D-glyceraldehyde 3-phosphate and glycerone phosphate from D-glucose
Step 2 of 4: glucose-6-phosphate isomerase (EC 5.3.1.9). Genes: pgi (SAMN02745206_02476, A0A1M5DNP1)
  alpha-D-glucose 6-phosphate = beta-D-fructose 6-phosphate [RHEA:11816]
Step 3 of 4: 6-phosphofructokinase (EC 2.7.1.11). Genes: SAMN02745206_02864 (A0A1M5FE35)
  beta-D-fructose 6-phosphate + ATP = beta-D-fructose 1,6-bisphosphate + ADP + H(+) [RHEA:16109]

Sub-pathway: D-glyceraldehyde 3-phosphate from glycerone phosphate
Step 1 of 1: triose-phosphate isomerase (EC 5.3.1.1). Genes: tpiA (SAMN02745206_01622, A0A1M5A3E7)
  D-glyceraldehyde 3-phosphate = dihydroxyacetone phosphate [RHEA:18585]

Sub-pathway: pyruvate from D-glyceraldehyde 3-phosphate
Step 2 of 5: phosphoglycerate kinase (EC 2.7.2.3). Genes: pgk (SAMN02745206_01621, A0A1M5A3L6)
  (2R)-3-phosphoglycerate + ATP = (2R)-3-phospho-glyceroyl phosphate + ADP [RHEA:14801]
Step 3 of 5: phosphoglycerate mutase (2,3-diphosphoglycerate-dependent) (EC 5.4.2.11); phosphoglycerate mutase (2,3-diphosphoglycerate-independent) (EC 5.4.2.12). Genes: SAMN02745206_01313 (A0A1M4YUE8)
  (2R)-2-phosphoglycerate = (2R)-3-phosphoglycerate [RHEA:15901]
Step 4 of 5: phosphopyruvate hydratase (EC 4.2.1.11). Genes: eno (SAMN02745206_02487, A0A1M5DPT1)
  (2R)-2-phosphoglycerate = phosphoenolpyruvate + H2O [RHEA:10164]
Step 5 of 5: pyruvate kinase (EC 2.7.1.40). Genes: SAMN02745206_01984 (A0A1M5BQ72)
  pyruvate + ATP = phosphoenolpyruvate + ADP + H(+) [RHEA:18157]

Not placed at a step:
Other members. Genes: SAMN02745206_02166 (A0A1M5CE50)
